Organism: Deinococcus phoenicis. Proteins placed by automatic annotation (unreviewed entries).

Sub-pathway: glycine from L-threonine
Step 1 of 2: L-threonine 3-dehydrogenase (EC 1.1.1.103). Genes: tdh (DEIPH_ctg029orf0034, A0A016QPK4)
  L-threonine + NAD(+) = (2S)-2-amino-3-oxobutanoate + NADH + H(+) [RHEA:13161]

Pathway: L-threonine degradation via oxydo-reductase pathway (amino-acid degradation) in Deinococcus phoenicis.
